AGORA2 Coprococcus eutactus ERR1022301: Nucleotide interconversion
Organism: Coprococcus eutactus ERR1022301
34 reactions and 21 genes.

reaction | equation | compartment | EC | gene rule | PMID
ADK1: Adenylate Kinase | AMP + ATP <-> 2 ADP | cytosol | 2.7.4.3 | ERR1022301.contigs.RAST.CDS.1790 | -
ADK2: adenylate kinase (Inorganic triphosphate) | AMP + triphosphate(5-) <-> ADP + Diphosphate | cytosol | 2.7.4.3 | ERR1022301.contigs.RAST.CDS.1790 | -
ADPRDP: ADPribose Diphosphatase | ADPribose + H2O -> AMP + 2 H+ + alpha-D-Ribose 5-phosphate | cytosol | 3.6.1.13 | ERR1022301.contigs.RAST.CDS.393 or ERR1022301.contigs.RAST.CDS.2855 | -
ADSS: Adenylosuccinate Synthase | L-aspartate + GTP + IMP -> N6-(1,2-Dicarboxyethyl)-AMP + GDP + 2 H+ + phosphate | cytosol | 6.3.4.4 | ERR1022301.contigs.RAST.CDS.2338 | -
BPNT: 3, 5-Bisphosphate Nucleotidase | H2O + adenosine 3,5-bismonophosphate(4-) -> AMP + phosphate | cytosol | 3.1.3.7, 3.1.3.97 | - | -
CYTDK1: ATPcytidine 5-Phosphotransferase | ATP + Cytidine -> ADP + CMP + H+ | cytosol | 2.7.1.213, 2.7.1.48 | ERR1022301.contigs.RAST.CDS.2688 | -
CYTDK2: cytidine kinase (GTP) | Cytidine + GTP -> CMP + GDP + H+ | cytosol | 2.7.1.213, 2.7.1.48 | ERR1022301.contigs.RAST.CDS.2688 | -
CYTDK3: ITPcytidine 5-phosphotransferase | Cytidine + ITP(3-) -> CMP + H+ + IDP(3-) | cytosol | 2.7.4.14 | ERR1022301.contigs.RAST.CDS.2833 or ERR1022301.contigs.RAST.CDS.2761 or ERR1022301.contigs.RAST.CDS.373 | -
CYTK1: Cytidylate Kinase (CMP) | ATP + CMP <-> ADP + CDP | cytosol | 2.7.4.14, 2.7.4.25 | ERR1022301.contigs.RAST.CDS.2833 or ERR1022301.contigs.RAST.CDS.2761 or ERR1022301.contigs.RAST.CDS.373 | -
NDPK3: Nucleoside-Diphosphate Kinase (ATP:CDP) | ATP + CDP <-> ADP + CTP | cytosol | 2.7.4.6 | - | -
RNTR3: ribonucleoside-triphosphate reductase (CTP) | CTP + Reduced thioredoxin -> dCTP + H2O + Oxidized thioredoxin | cytosol | 1.17.4.2 | ERR1022301.contigs.RAST.CDS.243 or ERR1022301.contigs.RAST.CDS.1095 | -
CYTK2: Cytidylate Kinase (dCMP) | ATP + dCMP <-> ADP + dCDP | cytosol | 2.7.4.13, 2.7.4.14, 2.7.4.25 | ERR1022301.contigs.RAST.CDS.373 or ERR1022301.contigs.RAST.CDS.2833 or ERR1022301.contigs.RAST.CDS.2761 | -
DGK1: Deoxyguanylate Kinase (dGMP:ATP) | ATP + dGMP <-> ADP + dGDP | cytosol | 2.7.4.12, 2.7.4.13, 2.7.4.8 | ERR1022301.contigs.RAST.CDS.2462 | -
DURIPP: Deoxyuridine Phosphorylase | Deoxyuridine + phosphate <-> 2-Deoxy-D-ribose 1-phosphate + uracil | cytosol | 2.4.2.1, 2.4.2.2, 2.4.2.3, 2.4.2.4 | ERR1022301.contigs.RAST.CDS.2723 | -
HXAND: hypoxanthine dehydrogenase | H2O + Hypoxanthine + NAD+ -> H+ + NADH + Xanthine | cytosol | 1.17.1.4 | ERR1022301.contigs.RAST.CDS.1572 | -
PUNP7: Purine-Nucleoside Phosphorylase (Xanthosine) | phosphate + xanthosine <-> alpha-D-Ribose 1-phosphate + Xanthine | cytosol | 2.4.2.-, 2.4.2.1 | ERR1022301.contigs.RAST.CDS.2723 | -
PUNP1: Purine-Nucleoside Phosphorylase (Adenosine) | Adenosine + phosphate <-> Adenine + alpha-D-Ribose 1-phosphate | cytosol | 2.4.2.1 | ERR1022301.contigs.RAST.CDS.2723 | -
IMPD: IMP Dehydrogenase | H2O + IMP + NAD+ -> H+ + NADH + Xanthosine 5-phosphate | cytosol | 1.1.1.205 | ERR1022301.contigs.RAST.CDS.695 or ERR1022301.contigs.RAST.CDS.2664 | -
GMPS2: GMP Synthase | ATP + L-glutamine + H2O + Xanthosine 5-phosphate -> AMP + L-glutamate + GMP + 2 H+ + Diphosphate | cytosol | 6.3.5.2 | ERR1022301.contigs.RAST.CDS.604 | -
GK1: Guanylate Kinase (GMP:ATP) | ATP + GMP <-> ADP + GDP | cytosol | 2.7.4.8 | ERR1022301.contigs.RAST.CDS.2462 | -
GK2: guanylate kinase (GMPdATP) | dATP + GMP <-> dADP + GDP | cytosol | 2.7.4.8 | ERR1022301.contigs.RAST.CDS.2462 | -
r0345: ATP:AMP Phosphotransferase Ec:2.7.4.11 | ATP + dAMP(2-) <-> ADP + dADP | cytosol | 2.7.4.11 | ERR1022301.contigs.RAST.CDS.1790 | -
NDPK1: Nucleoside-Diphosphate Kinase (ATP:GDP) | ATP + GDP <-> ADP + GTP | cytosol | 2.7.4.6 | - | -
NDPK2: Nucleoside-Diphosphate Kinase (ATP:UDP) | ATP + UDP <-> ADP + UTP | cytosol | 2.7.4.6 | - | -
CTPS1: CTP Synthase (NH3) | ATP + Ammonium + UTP -> ADP + CTP + 2 H+ + phosphate | cytosol | 6.3.4.2 | ERR1022301.contigs.RAST.CDS.683 | -
CYTDK4: UTPcytidine 5-phosphotransferase | Cytidine + UTP -> CMP + H+ + UDP | cytosol | 2.7.1.48 | ERR1022301.contigs.RAST.CDS.2688 | -
RNTR4: ribonucleoside-triphosphate reductase (UTP) | Reduced thioredoxin + UTP -> dUTP + H2O + Oxidized thioredoxin | cytosol | 1.17.4.2 | ERR1022301.contigs.RAST.CDS.243 or ERR1022301.contigs.RAST.CDS.1095 | -
RNTR1: ribonucleoside-triphosphate reductase (ATP) | ATP + Reduced thioredoxin -> dATP + H2O + Oxidized thioredoxin | cytosol | 1.17.4.2 | ERR1022301.contigs.RAST.CDS.243 or ERR1022301.contigs.RAST.CDS.1095 | -
RNTR2: ribonucleoside-triphosphate reductase (GTP) | GTP + Reduced thioredoxin -> dGTP + H2O + Oxidized thioredoxin | cytosol | 1.17.4.2 | ERR1022301.contigs.RAST.CDS.243 or ERR1022301.contigs.RAST.CDS.1095 | -
SADT: Sulfate Adenylyltransferase | ATP + H+ + sulfate -> 5-adenylyl sulfate(2-) + Diphosphate | cytosol | 2.7.7.4 | ERR1022301.contigs.RAST.CDS.898 or ERR1022301.contigs.RAST.CDS.899 | -
TMDS: Thymidylate Synthase | dUMP + 5,10-Methylenetetrahydrofolate -> 7,8-Dihydrofolate + dTMP | cytosol | 2.1.1.45 | ERR1022301.contigs.RAST.CDS.1417 | -
DTMPK: DTMP Kinase | ATP + dTMP -> ADP + dTDP | cytosol | 2.7.4.12, 2.7.4.13, 2.7.4.9 | ERR1022301.contigs.RAST.CDS.2058 | -
NDPK4: Nucleoside-Diphosphate Kinase (ATP:dTDP) | ATP + dTDP <-> ADP + dTTP | cytosol | 2.7.4.6 | - | -
UMPK: UMP Kinase | ATP + UMP <-> ADP + UDP | cytosol | 2.7.4.14, 2.7.4.22, 2.7.4.4 | - | -

Genes: ERR1022301.contigs.RAST.CDS.1790, ERR1022301.contigs.RAST.CDS.393, ERR1022301.contigs.RAST.CDS.2855, ERR1022301.contigs.RAST.CDS.2338, ERR1022301.contigs.RAST.CDS.683, ERR1022301.contigs.RAST.CDS.2688, ERR1022301.contigs.RAST.CDS.2833, ERR1022301.contigs.RAST.CDS.2761, ERR1022301.contigs.RAST.CDS.373, ERR1022301.contigs.RAST.CDS.2462, ERR1022301.contigs.RAST.CDS.2058, ERR1022301.contigs.RAST.CDS.2723, ERR1022301.contigs.RAST.CDS.604, ERR1022301.contigs.RAST.CDS.1572, ERR1022301.contigs.RAST.CDS.695, ERR1022301.contigs.RAST.CDS.2664, ERR1022301.contigs.RAST.CDS.243, ERR1022301.contigs.RAST.CDS.1095, ERR1022301.contigs.RAST.CDS.898, ERR1022301.contigs.RAST.CDS.899, ERR1022301.contigs.RAST.CDS.1417